A KEGG organism pathway
Organism: Tolumonas auensis (Prokaryotes > Bacteria > other Gammaproteobacteria > Tolumonas)
The steps and any description are KEGG's general ones. This genome's genes are matched to them by orthology.

Reactions
  UDP-glucose <=> UDP-glucuronate. UDP-glucose + H2O + 2 NAD+ <=> UDP-glucuronate + 2 NADH + 2 H+ (R00286, EC 1.1.1.22). Catalysed by UDPglucose 6-dehydrogenase: Tola_2842.
  beta-D-Glucuronoside => D-Glucuronate. H2O + beta-D-Glucuronoside <=> D-Glucuronate + Alcohol (R01478, EC 3.2.1.31). Catalysed by beta-glucuronidase: Tola_2896.
  D-Xylulose <=> D-Xylulose 5-phosphate. ATP + D-Xylulose <=> ADP + D-Xylulose 5-phosphate (R01639, EC 2.7.1.17). Catalysed by xylulokinase: Tola_0051, Tola_3085.
  D-Glucose 1-phosphate => UDP-glucose. UTP + D-Glucose 1-phosphate <=> Diphosphate + UDP-glucose (R00289, EC 2.7.7.9). Catalysed by UTP--glucose-1-phosphate uridylyltransferase: Tola_0934.
  D-Fructuronate <=> D-Mannonate. D-Mannonate + NAD+ <=> D-Fructuronate + NADH + H+ (R02454, EC 1.1.1.57). Catalysed by fructuronate reductase: Tola_2883.
  D-Mannonate <=> 2-Dehydro-3-deoxy-D-gluconate. D-Mannonate <=> 2-Dehydro-3-deoxy-D-gluconate + H2O (R05606, EC 4.2.1.8). Catalysed by mannonate dehydratase: Tola_2884.
  D-Tagaturonate => D-Altronate. D-Altronate + NAD+ <=> D-Tagaturonate + NADH + H+ (R02555, EC 1.1.1.58). Catalysed by tagaturonate reductase: Tola_3026.
  D-Altronate => 2-Dehydro-3-deoxy-D-gluconate. D-Altronate <=> 2-Dehydro-3-deoxy-D-gluconate + H2O (R01540, EC 4.2.1.7). Catalysed by altronate hydrolase: Tola_3027.
  3-Dehydro-L-gulonate 6-phosphate => L-Xylulose 5-phosphate. 3-Dehydro-L-gulonate 6-phosphate + H+ <=> L-Xylulose 5-phosphate + CO2 (R07125, EC 4.1.1.85). Catalysed by 3-dehydro-L-gulonate-6-phosphate decarboxylase: Tola_3069.
  L-Xylulose <=> L-Xylulose 1-phosphate. ATP + L-Xylulose <=> ADP + L-Xylulose 1-phosphate (R01902, EC 2.7.1.5). Catalysed by rhamnulokinase: Tola_1043.
  L-Xylulose 1-phosphate <=> Glycerone phosphate + Glycolaldehyde (R01785, EC 4.1.2.19). Catalysed by rhamnulose-1-phosphate aldolase: Tola_1034.
  D-Xylose <=> D-Xylulose (R01432, EC 5.3.1.5). Catalysed by xylose isomerase: Tola_1944.
  D-Xylulose <=> D-Lyxose (R01898, EC 5.3.1.15). Catalysed by D-lyxose ketol-isomerase: Tola_0050.
  5-Dehydro-4-deoxy-D-glucuronate <=> (4S)-4,6-Dihydroxy-2,5-dioxohexanoate (R04383, EC 5.3.1.17). Catalysed by 4-deoxy-L-threo-5-hexosulose-uronate ketol-isomerase: Tola_3048.
  2-Dehydro-3-deoxy-D-gluconate <=> (4S)-4,6-Dihydroxy-2,5-dioxohexanoate. 2-Dehydro-3-deoxy-D-gluconate + NAD+ <=> (4S)-4,6-Dihydroxy-2,5-dioxohexanoate + NADH + H+ (R01542, EC 1.1.1.127). Catalysed by 2-dehydro-3-deoxy-D-gluconate 5-dehydrogenase: Tola_3049.
  D-Ribulose <=> D-Ribulose 5-phosphate. ATP + D-Ribulose <=> ADP + D-Ribulose 5-phosphate (R01526, EC 2.7.1.16). Catalysed by L-ribulokinase: Tola_2160.
  L-Arabinose <=> L-Ribulose (R01761, EC 5.3.1.4). Catalysed by L-arabinose isomerase: Tola_2162.
  L-Ribulose <=> L-Ribulose 5-phosphate. ATP + L-Ribulose <=> ADP + L-Ribulose 5-phosphate (R02439, EC 2.7.1.16). Catalysed by L-ribulokinase: Tola_2160.
  L-Ribulose 5-phosphate <=> L-Xylulose 5-phosphate (R03244, EC 5.1.3.22). Catalysed by L-ribulose-5-phosphate 3-epimerase: Tola_3063.
  L-Ribulose 5-phosphate <=> D-Xylulose 5-phosphate (R05850, EC 5.1.3.4). Catalysed by L-ribulose-5-phosphate 4-epimerase: Tola_2161.
  D-Arabitol <=> D-Xylulose. D-Arabitol + NAD+ <=> D-Xylulose + NADH + H+ (R05604, EC 1.1.1.11). Catalysed by D-arabinitol 4-dehydrogenase: Tola_3084.

The pathway described above: Pentose and glucuronate interconversions - Tolumonas auensis
KEGG pathway tau00040
Class: Metabolism > Carbohydrate metabolism
